L-proline biosynthesis in Aristophania vespae

Class: Amino-acid biosynthesis. Proteins placed by automatic annotation (unreviewed entries).

Sub-pathway: L-proline from L-glutamate 5-semialdehyde
Step 1 of 1: pyrroline-5-carboxylate reductase (EC 1.5.1.2). Genes: proC (GT348_00090, A0A6P1NIF2)
  L-proline + NADP(+) = (S)-1-pyrroline-5-carboxylate + NADPH + 2 H(+) [RHEA:14109]
  L-proline + NAD(+) = (S)-1-pyrroline-5-carboxylate + NADH + 2 H(+) [RHEA:14105]
